Myo-inositol biosynthesis in Smittium culicis

Class: Polyol metabolism. Proteins placed by automatic annotation (unreviewed entries).

Sub-pathway: myo-inositol from D-glucose 6-phosphate
Step 1 of 2: inositol-3-phosphate synthase (EC 5.5.1.4). Genes: AYI70_g6139 (A0A1R1XRB1), AYI69_g4664 (A0A1R1YCF0)
  D-glucose 6-phosphate = 1D-myo-inositol 3-phosphate [RHEA:10716]
